Pathway: Pyruvate metabolism - Acidianus brierleyi
KEGG pathway abri00620
Organism: Acidianus brierleyi (Prokaryotes > Archaea > Thermoproteota > Acidianus)
The steps and any description are KEGG's general ones. This genome's genes are matched to them by orthology.
Class: Metabolism > Carbohydrate metabolism

## CAM (Crassulacean acid metabolism), dark (module M00168, complete in this genome)
1. Phosphoenolpyruvate + CO2 => Oxaloacetate. Orthophosphate + Oxaloacetate <=> H2O + Phosphoenolpyruvate + CO2 (R00345, EC 4.1.1.31). Catalysed by phosphoenolpyruvate carboxylase: DFR85_01220.
2. Oxaloacetate <=> (S)-Malate. (S)-Malate + NAD+ <=> Oxaloacetate + NADH + H+ (R00342, EC 1.1.1.37). Catalysed by malate dehydrogenase: DFR85_15840.

## Further reactions
Pyruvate <=> Acetyl-CoA. 2 Reduced ferredoxin + Acetyl-CoA + CO2 + 2 H+ <=> 2 Oxidized ferredoxin + Pyruvate + CoA (R01196, EC 1.2.7.1, 1.2.7.11). Catalysed by pyruvate ferredoxin oxidoreductase alpha subunit: DFR85_13880, DFR85_02440; pyruvate ferredoxin oxidoreductase beta subunit: DFR85_02435, DFR85_13885; pyruvate ferredoxin oxidoreductase delta subunit: DFR85_13875, DFR85_02445; pyruvate ferredoxin oxidoreductase gamma subunit: DFR85_02450, DFR85_13870; 2-oxoglutarate/2-oxoacid ferredoxin oxidoreductase subunit alpha: DFR85_02180, DFR85_12545; 2-oxoglutarate/2-oxoacid ferredoxin oxidoreductase subunit beta: DFR85_02175, DFR85_12540.
Enzyme N6-(dihydrolipoyl)lysine <=> Enzyme N6-(lipoyl)lysine. Enzyme N6-(dihydrolipoyl)lysine + NAD+ <=> Enzyme N6-(lipoyl)lysine + NADH + H+ (R07618, EC 1.8.1.4). Catalysed by dihydrolipoyl dehydrogenase: DFR85_02120, DFR85_11405, DFR85_09125, lpdA (DFR85_09320).
Pyruvate <=> Phosphoenolpyruvate. ATP + Pyruvate + H2O <=> AMP + Phosphoenolpyruvate + Orthophosphate (R00199, EC 2.7.9.2). Catalysed by pyruvate, water dikinase: DFR85_12260, ppsA (DFR85_10605).
Phosphoenolpyruvate => Pyruvate. ATP + Pyruvate <=> ADP + Phosphoenolpyruvate (R00200, EC 2.7.1.40). Catalysed by pyruvate kinase: pyk (DFR85_14250), pyk (DFR85_01085).
Acetyl phosphate => Acetate. Acetyl phosphate + H2O <=> Acetate + Orthophosphate (R00317, EC 3.6.1.7). Catalysed by acylphosphatase: DFR85_10590.
Acetate <=> Acetyl-CoA. ATP + Acetate + CoA <=> ADP + Acetyl-CoA + Orthophosphate (R00229, EC 6.2.1.13). Catalysed by acetate---CoA ligase (ADP-forming): DFR85_05290.
Acetate <=> Acetyl adenylate. ATP + Acetate <=> Diphosphate + Acetyl adenylate (R00316, EC 6.2.1.1). Catalysed by acetyl-CoA synthetase: DFR85_15465, DFR85_15645, DFR85_12015, DFR85_13850, DFR85_14670, acs (DFR85_14940), DFR85_14975, acs (DFR85_06225).
Acetyl adenylate <=> Acetyl-CoA. Acetyl adenylate + CoA <=> AMP + Acetyl-CoA (R00236, EC 6.2.1.1). Catalysed by acetyl-CoA synthetase: DFR85_15465, DFR85_15645, DFR85_12015, DFR85_13850, DFR85_14670, acs, DFR85_14975.
Acetyl-CoA => Acetoacetyl-CoA. 2 Acetyl-CoA <=> CoA + Acetoacetyl-CoA (R00238, EC 2.3.1.9). Catalysed by acetyl-CoA C-acetyltransferase: DFR85_15390, DFR85_13830, DFR85_13835, DFR85_00610, DFR85_14625, DFR85_10215, DFR85_15335.
Acetyl-CoA => (S)-Malate. (S)-Malate + CoA <=> Acetyl-CoA + H2O + Glyoxylate (R00472, EC 2.3.3.9). Catalysed by malate synthase: DFR85_14910.
(S)-Malate <=> Pyruvate. (S)-Malate + NAD+ <=> Pyruvate + CO2 + NADH + H+ (R00214, EC 1.1.1.38). Catalysed by malate dehydrogenase (oxaloacetate-decarboxylating): DFR85_15310, DFR85_07730.
Acetyl-CoA => alpha-Isopropylmalate. alpha-Isopropylmalate + CoA <=> Acetyl-CoA + 3-Methyl-2-oxobutanoic acid + H2O (R01213, EC 2.3.3.13). Catalysed by 2-isopropylmalate synthase: lysS (DFR85_10965), DFR85_08580.
Phosphoenolpyruvate => Pyruvate. Nucleoside triphosphate + Pyruvate <=> NDP + Phosphoenolpyruvate (R02320, EC 2.7.1.40). Catalysed by pyruvate kinase: pyk.
(S)-Malate <=> Fumarate. (S)-Malate <=> Fumarate + H2O (R01082, EC 4.2.1.2). Catalysed by fumarate hydratase, class II: DFR85_11775.
(R)-S-Lactoylglutathione => (R)-Lactate. (R)-S-Lactoylglutathione + H2O <=> Glutathione + (R)-Lactate (R01736, EC 3.1.2.6). Catalysed by hydroxyacylglutathione hydrolase: DFR85_14815.
Methylglyoxal => Pyruvate. Methylglyoxal + NAD+ + H2O <=> Pyruvate + NADH + H+ (R00203, EC 1.2.1.22). Catalysed by lactaldehyde dehydrogenase / glycolaldehyde dehydrogenase: DFR85_02160.
(S)-Lactaldehyde => (S)-Lactate. (S)-Lactaldehyde + NAD+ + H2O <=> (S)-Lactate + NADH + H+ (R01446, EC 1.2.1.22). Catalysed by lactaldehyde dehydrogenase / glycolaldehyde dehydrogenase: DFR85_02160.

## Compounds on the reference map, across all species
Pyruvate; Acetyl-CoA; Acetate; Oxaloacetate; Succinate; Formate; Thiamin diphosphate; Phosphoenolpyruvate; Malonyl-CoA; Acetaldehyde; Fumarate; (S)-Malate; (S)-Lactate; Acetyl phosphate; (R)-Lactate; Acetoacetyl-CoA; (S)-Lactaldehyde; Ethanol; Methylglyoxal; (R)-Lactaldehyde; (R)-2-Hydroxybutane-1,2,4-tricarboxylate; (R)-2-Ethylmalate; alpha-Isopropylmalate; Acetylenedicarboxylate; (R)-S-Lactoylglutathione; 2-Hydroxyethylenedicarboxylate; 2-(alpha-Hydroxyethyl)thiamine diphosphate; Acetyl adenylate; 2-Propylmalate; Enzyme N6-(lipoyl)lysine; Enzyme N6-(dihydrolipoyl)lysine; [Dihydrolipoyllysine-residue acetyltransferase] S-acetyldihydrolipoyllysine

## Modules complete in this genome
CAM (Crassulacean acid metabolism), dark (M00168)
Pyruvate oxidation, pyruvate => acetyl-CoA (M00307)

## Related pathways
Glycolysis / Gluconeogenesis; Citrate cycle (TCA cycle); Fatty acid biosynthesis; Alanine, aspartate and glutamate metabolism; Glycine, serine and threonine metabolism; Valine, leucine and isoleucine biosynthesis; Lysine biosynthesis; Glyoxylate and dicarboxylate metabolism; Propanoate metabolism; Butanoate metabolism; Nicotinate and nicotinamide metabolism
